Purine nucleoside salvage in Aspergillus neoniger CBS 115656

Class: Purine metabolism. Proteins placed by automatic annotation (unreviewed entries).

Member: purine-nucleoside phosphorylase (EC 2.4.2.1). Genes: BO87DRAFT_321510 (A0A318Y327)
  a purine D-ribonucleoside + phosphate = a purine nucleobase + alpha-D-ribose 1-phosphate [RHEA:19805]
